Ubiquinone biosynthesis in Nesidiocoris tenuis

Class: Cofactor biosynthesis. Proteins placed by automatic annotation (unreviewed entries).

Member: 2-methoxy-6-polyprenyl-1,4-benzoquinol methylase (EC 2.1.1.201). Genes: coq5 (NTEN_LOCUS15344, A0A6H5GZY5), coq5 (NTEN_LOCUS15342, A0A6H5H449)
  a 2-methoxy-6-(all-trans-polyprenyl)benzene-1,4-diol + S-adenosyl-L-methionine = a 5-methoxy-2-methyl-3-(all-trans-polyprenyl)benzene-1,4-diol + S-adenosyl-L-homocysteine + H(+) [RHEA:28286]
Member: 4-hydroxybenzoate polyprenyltransferase (EC 2.5.1.39). Genes: coq2 (NTEN_LOCUS7136, A0A6H5GHL4)
  an all-trans-polyprenyl diphosphate + 4-hydroxybenzoate = a 4-hydroxy-3-(all-trans-polyprenyl)benzoate + diphosphate [RHEA:44504]
  all-trans-decaprenyl diphosphate + 4-hydroxybenzoate = 4-hydroxy-3-(all-trans-decaprenyl)benzoate + diphosphate [RHEA:44564]
  all-trans-nonaprenyl diphosphate + 4-hydroxybenzoate = 4-hydroxy-3-(all-trans-nonaprenyl)benzoate + diphosphate [RHEA:17709]
Member: 3-demethoxyubiquinol 3-hydroxylase (EC 1.14.99.60). Genes: coq7 (NTEN_LOCUS10162, A0A6H5GNP2)
  a 5-methoxy-2-methyl-3-(all-trans-polyprenyl)benzene-1,4-diol + AH2 + O2 = a 3-demethylubiquinol + A + H2O [RHEA:50908]
Member: 4-hydroxy-3-methoxy-5-polyprenylbenzoate decarboxylase (EC 4.1.1.130). Genes: NTEN_LOCUS12567 (A0A6H5GVH6), NTEN_LOCUS12565 (A0A6H5GW19)
  a 4-hydroxy-3-methoxy-5-(all-trans-polyprenyl)benzoate + H(+) = a 2-methoxy-6-(all-trans-polyprenyl)phenol + CO2 [RHEA:81179]
